A KEGG organism pathway
Organism: Minicystis rosea (Prokaryotes > Bacteria > Myxococcota > Minicystis)
Derived from the reference map by orthology, which does not show that the pathway is active here.

Reaction sequence 1
1) Phosphoenolpyruvate + D-Erythrose 4-phosphate => 2-Dehydro-3-deoxy-D-arabino-heptonate 7-phosphate. Phosphoenolpyruvate + D-Erythrose 4-phosphate + H2O <=> 2-Dehydro-3-deoxy-D-arabino-heptonate 7-phosphate + Orthophosphate (R01826, EC 2.5.1.54). Catalysed by 3-deoxy-7-phosphoheptulonate synthase: A7982_07442; 3-deoxy-7-phosphoheptulonate synthase: A7982_09434.
2) 2-Dehydro-3-deoxy-D-arabino-heptonate 7-phosphate => 3-Dehydroquinate. 2-Dehydro-3-deoxy-D-arabino-heptonate 7-phosphate <=> 3-Dehydroquinate + Orthophosphate (R03083, EC 4.2.3.4). Catalysed by shikimate kinase / 3-dehydroquinate synthase: A7982_09234.
3) 3-Dehydroquinate <=> 3-Dehydroshikimate. 3-Dehydroquinate <=> 3-Dehydroshikimate + H2O (R03084, EC 4.2.1.10). Catalysed by 3-dehydroquinate dehydratase II: A7982_01781.
4) 3-Dehydroshikimate <=> Shikimate. Shikimate + NADP+ <=> 3-Dehydroshikimate + NADPH + H+ (R02413, EC 1.1.1.25). Catalysed by shikimate dehydrogenase: A7982_00288.
5) Shikimate => Shikimate 3-phosphate. ATP + Shikimate <=> ADP + Shikimate 3-phosphate (R02412, EC 2.7.1.71). Catalysed by shikimate kinase / 3-dehydroquinate synthase: A7982_09234.
6) Shikimate 3-phosphate <=> 5-O-(1-Carboxyvinyl)-3-phosphoshikimate. Phosphoenolpyruvate + Shikimate 3-phosphate <=> Orthophosphate + 5-O-(1-Carboxyvinyl)-3-phosphoshikimate (R03460, EC 2.5.1.19). Catalysed by 3-phosphoshikimate 1-carboxyvinyltransferase: A7982_12695.
7) 5-O-(1-Carboxyvinyl)-3-phosphoshikimate => Chorismate. 5-O-(1-Carboxyvinyl)-3-phosphoshikimate <=> Chorismate + Orthophosphate (R01714, EC 4.2.3.5). Catalysed by chorismate synthase: A7982_09233.

Reaction sequence 2
1) Chorismate => Anthranilate. Chorismate + Ammonia <=> Anthranilate + Pyruvate + H2O (R00985, EC 4.1.3.27). Catalysed by anthranilate synthase component I: A7982_09605; anthranilate synthase component II: A7982_05228. Alternatively: Chorismate + L-Glutamine <=> Anthranilate + Pyruvate + L-Glutamate (R00986, EC 4.1.3.27). Catalysed by anthranilate synthase component I: A7982_09605; anthranilate synthase component II: A7982_05228.
2) Anthranilate <=> N-(5-Phospho-D-ribosyl)anthranilate. N-(5-Phospho-D-ribosyl)anthranilate + Diphosphate <=> Anthranilate + 5-Phospho-alpha-D-ribose 1-diphosphate (R01073, EC 2.4.2.18). Catalysed by anthranilate phosphoribosyltransferase: A7982_05227.
3) N-(5-Phospho-D-ribosyl)anthranilate <=> 1-(2-Carboxyphenylamino)-1-deoxy-D-ribulose 5-phosphate (R03509, EC 5.3.1.24). Catalysed by phosphoribosylanthranilate isomerase: A7982_12732, A7982_02630.
4) 1-(2-Carboxyphenylamino)-1-deoxy-D-ribulose 5-phosphate <=> Indoleglycerol phosphate. 1-(2-Carboxyphenylamino)-1-deoxy-D-ribulose 5-phosphate <=> Indoleglycerol phosphate + CO2 + H2O (R03508, EC 4.1.1.48). Catalysed by indole-3-glycerol phosphate synthase: A7982_05226.
5) Indoleglycerol phosphate <=> L-Tryptophan. L-Serine + Indoleglycerol phosphate <=> L-Tryptophan + D-Glyceraldehyde 3-phosphate + H2O (R02722, EC 4.2.1.20). Catalysed by tryptophan synthase alpha chain: A7982_12982; tryptophan synthase beta chain: A7982_12983.

Reaction sequence 3
1) Chorismate <=> Prephenate (R01715, EC 5.4.99.5). Catalysed by chorismate mutase / prephenate dehydratase: A7982_09433, A7982_11734.
2) Prephenate => Phenylpyruvate. Prephenate <=> Phenylpyruvate + H2O + CO2 (R01373, EC 4.2.1.51, 4.2.1.91). Catalysed by cyclohexadienyl dehydratase: A7982_01526; chorismate mutase / prephenate dehydratase: A7982_09433, A7982_11734.
3) Phenylpyruvate <=> L-Phenylalanine. L-Phenylalanine + 2-Oxoglutarate <=> Phenylpyruvate + L-Glutamate (R00694, EC 2.6.1.1, 2.6.1.57, 2.6.1.9). Catalysed by aspartate aminotransferase: A7982_01149, A7982_09970; histidinol-phosphate aminotransferase: A7982_04835; aromatic-amino-acid transaminase: A7982_08920.

Further reactions
3-(4-Hydroxyphenyl)pyruvate <=> L-Tyrosine. L-Tyrosine + 2-Oxoglutarate <=> 3-(4-Hydroxyphenyl)pyruvate + L-Glutamate (R00734, EC 2.6.1.1, 2.6.1.57, 2.6.1.9). Catalysed by aspartate aminotransferase: A7982_01149, A7982_09970; histidinol-phosphate aminotransferase: A7982_04835; aromatic-amino-acid transaminase: A7982_08920.
Prephenate => L-Arogenate. Oxaloacetate + L-Arogenate <=> L-Aspartate + Prephenate (R01731, EC 2.6.1.57). Catalysed by aromatic-amino-acid transaminase: A7982_08920.
L-Arogenate => L-Phenylalanine. L-Arogenate <=> L-Phenylalanine + H2O + CO2 (R00691, EC 4.2.1.51, 4.2.1.91). Catalysed by cyclohexadienyl dehydratase: A7982_01526; chorismate mutase / prephenate dehydratase: A7982_09433, A7982_11734.
Indoleglycerol phosphate <=> Indole. Indoleglycerol phosphate <=> Indole + D-Glyceraldehyde 3-phosphate (R02340, EC 4.2.1.20). Catalysed by tryptophan synthase alpha chain: A7982_12982; tryptophan synthase beta chain: A7982_12983.
Indole => L-Tryptophan. L-Serine + Indole <=> L-Tryptophan + H2O (R00674, EC 4.2.1.20). Catalysed by tryptophan synthase alpha chain: A7982_12982; tryptophan synthase beta chain: A7982_12983.
6-Deoxy-5-ketofructose 1-phosphate + L-Aspartate 4-semialdehyde => 2-Amino-3,7-dideoxy-D-threo-hept-6-ulosonic acid. L-Aspartate 4-semialdehyde + 6-Deoxy-5-ketofructose 1-phosphate <=> 2-Amino-3,7-dideoxy-D-threo-hept-6-ulosonic acid + Hydroxypyruvaldehyde phosphate (R08568, EC 2.2.1.10). Catalysed by fructose-bisphosphate aldolase / 2-amino-3,7-dideoxy-D-threo-hept-6-ulosonate synthase: A7982_01287.

Name of this pathway: Phenylalanine, tyrosine and tryptophan biosynthesis - Minicystis rosea
KEGG pathway mrm00400
Class: Metabolism > Amino acid metabolism

Modules complete in this genome
Shikimate pathway, phosphoenolpyruvate + erythrose-4P => chorismate (M00022)
Tryptophan biosynthesis, chorismate => tryptophan (M00023)
